A KEGG organism pathway
Organism: Pseudomonas cremoricolorata (Prokaryotes > Bacteria > other Gammaproteobacteria > Pseudomonas)
Genes are placed on KEGG's reference pathway by orthology. The organism may not use every step.
Only part of this genome's gene assignments is listed here.

## Genes
  secA (LK03_10135): preprotein translocase subunit SecA [K03070; EC 7.4.2.8]
  secD (LK03_01975): preprotein translocase subunit SecD [K03072]
  secY (LK03_07860): preprotein translocase subunit SecY [K03076]
  LK03_10800: signal peptidase [K03100; EC 3.4.21.89]
  LK03_02345: peptidase A8 [K03101; EC 3.4.23.36]
  LK03_01095: RNA-binding protein [K03106; EC 3.6.5.4]
  LK03_04465: cell division protein FtsY [K03110]
  tatA (LK03_03745): sec-independent protein translocase protein TatA [K03116]
  LK03_06215: membrane protein insertase [K03217]

This pathway is Protein export - Pseudomonas cremoricolorata.
KEGG pathway psw03060
Class: Genetic Information Processing > Folding, sorting and degradation

The protein export is the active transport of proteins from the cytoplasm to the exterior of the cell, or to the periplasmic compartment in Gram-negative bacteria. The sec dependent pathway is the general protein export system that transports newly synthesized proteins into or across the cell membrane. The translocation channel is formed from a conserved trimeric membrane protein complex, called the Sec61/SecY complex. The twin-arginine translocation (Tat) pathway is another protein transport system that transports folded proteins in bacteria, archaea, and chloroplasts. Many Tat systems comprise three functionally different membrane proteins, TatA, TatB, and TatC, but TatA and TatE seem to have overlapping functions, with TatA having by far the more important role.
